Pyrimidine catabolism in Yangia pacifica DSM 26894
Subsystem of EMBL GEMs Yangia pacifica DSM 26894, a genome-scale metabolic model of Yangia pacifica DSM 26894. It holds 3 reactions and 3 genes.
The model file names no subsystems; reactions are grouped by the subsystem or pathway that their identifiers have in BiGG, VMH, KEGG or MetaCyc, so a group may be only a fragment of its pathway.

- 5,6-dihydrouracil + H2O → H+ + N-Carbamoyl-beta-alanine in the cytosol. Dihydropyrimidinase (5,6-dihydrouracil) (EC 3.5.2.2), encoded by WP_092428395.1.
- 2 H+ + H2O + N-Carbamoyl-beta-alanine → Beta-Alanine + CO2 + Ammonium in the cytosol. B-ureidopropionase (EC 3.5.1.6), encoded by WP_092423624.1.
- 5,6-dihydrouracil + NADP+ ⇌ H+ + NADPH + Uracil in the cytosol. Dihydrouracil dehydrogenase (NADP) (EC 1.3.1.2), encoded by WP_092423620.1.